# Biosynthesis of various plant secondary metabolites - Zingiber officinale (ginger)
KEGG pathway zof00999
Organism: Zingiber officinale (ginger) (Eukaryotes > Plants > Monocots > Ginger family)
The steps and any description are KEGG's general ones. This genome's genes are matched to them by orthology.
Class: Metabolism > Biosynthesis of other secondary metabolites

Mugineic acid biosynthesis, methionine => 3-epihydroxymugineic acid (module M00953, partly present):
Step 1: L-Methionine => S-Adenosyl-L-methionine. Orthophosphate + Diphosphate + S-Adenosyl-L-methionine <=> ATP + L-Methionine + H2O (R00177, EC 2.5.1.6). Catalysed by S-adenosylmethionine synthetase: 122017508, 121977044, 122049041, 122051266, 122051417, 122051421, 122012288, 122012293, 122036337, 122036732, 122023108, 122054195, 121972020, 122039562, 122055672, 122055678, 122055817.
Step 2: S-Adenosyl-L-methionine => Nicotianamine. 3 S-Adenosyl-L-methionine <=> 3 5'-Methylthioadenosine + Nicotianamine (R00075, EC 2.5.1.43). Catalysed by nicotianamine synthase: 122003540, 122019124, 122050754, 122000908.
Step 3: Nicotianamine => 3''-Deamino-3''-oxonicotianamine. Reaction R07277. No gene is listed for this step.
Step 4: 3''-Deamino-3''-oxonicotianamine => 2'-Deoxymugineic acid. 2'-Deoxymugineic acid + NAD+ <=> 3''-Deamino-3''-oxonicotianamine + NADH + H+ (R07141, EC 1.1.1.285). Catalysed by 3''-deamino-3''-oxonicotianamine reductase: 121988757, 121988758, 122026720, 121990549, 122030078, 121992450, 121994393, 122032728, 121996396, 121997689, 121997690, 121997691, 122035397. Alternatively: 2'-Deoxymugineic acid + NADP+ <=> 3''-Deamino-3''-oxonicotianamine + NADPH + H+ (R07142, EC 1.1.1.285). Catalysed by 3''-deamino-3''-oxonicotianamine reductase: 121988757, 121988758, 122026720, 121990549, 122030078, 121992450, 121994393, 122032728, 121996396, 121997689, 121997690, 121997691, 122035397.
Step 5: 2'-Deoxymugineic acid => Mugineic acid. Reaction R07185. No gene is listed for this step.
Step 6: Mugineic acid => 3-Epihydroxymugineic acid. Reaction R07186. No gene is listed for this step.
Step 7: From the product of step 4: 2'-Deoxymugineic acid => 3-Epihydroxy-2'-deoxymugineic acid. Reaction R07187. No gene is listed for this step.
Step 8: 3-Epihydroxy-2'-deoxymugineic acid => 3-Epihydroxymugineic acid. Reaction R12826. No gene is listed for this step.

Further reactions:
  cis-beta-D-Glucosyl-2-hydroxycinnamate => cis-2-Hydroxycinnamate. cis-beta-D-Glucosyl-2-hydroxycinnamate + H2O <=> cis-2-Hydroxycinnamate + D-Glucose (R04998, EC 3.2.1.21). Catalysed by beta-glucosidase: 122041563, 121988611, 122025310, 121989276, 122026335, 122019072, 122006856, 122028244, 122046074, 122031982, 121996330, 121967553, 121981973, 121997490, 122034461, 121982251, 121982257, 121982265, 121998224, 122012696, 121983929, 122013476, 122021460, 122052784, 122014705, 122038167, 122038168, 122038169, 122038298, 121985829, 121972442, 122002615; beta-glucosidase: 122026847, 121977147, 122046266, 122008450, 122011979, 122011980, 122020131, 121982555, 121983827, 121983828, 122037002, 122014997, 122053581, 122023850, 122055839, 121981951, 121985797, 122010271, 122016800, 122041743; beta-glucosidase: 122017714, 121975091, 122019567, 122019568, 121990980, 121979977, 121993980, 122032125, 122009687, 122009688, 122009689, 122009692, 122048082, 122048083, 121996192, 121996216, 122010881, 122010919, 122010920, 122050592, 122050595, 122050598, 122050673, 122050699, 122050705, 122050706, 121981611, 122034819, 121969960, 121983205, 121983206, 121983207, 121983764, 121983766, 121983767, 121983768, 121983769, 121983770, 122013810, 122013848, 122013851, 122037073, 122037074, 122037075, 122037076, 122037077, 122037078, 122037079, 122022823, 121985314, 122022916, 122023095, 122023304, 122023305, 122038444, 122055037, 122055041, 122055119, 122055124, 122055128, 122040384, 121986957, 122016697.
  Scopoletin => Scopolin. UDP-glucose + Scopoletin <=> UDP + Scopolin (R03594, EC 2.4.1.128). Catalysed by scopoletin glucosyltransferase: 122003582, 121991181, 121995038, 122048318, 122048419, 121996285, 121999428, 122036499, 121999961, 122023535, 122023673, 122023742, 122016711.
  3-Dehydroshikimate => 3,5-Dehydroshikimate. 3-Dehydroshikimate + NADP+ <=> 3,5-Dehydroshikimate + NADPH + H+ (R12885, EC 1.1.1.25). Catalysed by 3-dehydroquinate dehydratase / shikimate dehydrogenase: 122020807, 122022748.

Compounds on the reference map, across all species:
S-Adenosyl-L-methionine; Acetyl-CoA; Oxaloacetate; L-Aspartate; L-Methionine; Phosphoenolpyruvate; L-Tryptophan; L-Phenylalanine; L-Tyrosine; Malonyl-CoA; Anthranilate; Agmatine; p-Coumaroyl-CoA; Chorismate; Prephenate; Caffeoyl-CoA; Geranylgeranyl diphosphate; Feruloyl-CoA; trans-Cinnamate; trans,trans-Farnesyl diphosphate; Indole; Shikimate; Coniferyl alcohol; Squalene; Bergaptol; Xanthotoxol; (S)-2,3-Epoxysqualene; 1-O-Galloyl-beta-D-glucose; 3-(2-Hydroxyphenyl)propanoate; Gallate; Scopolin; Bergapten; Scopoletin; trans-2-Hydroxycinnamate; Xanthotoxin; Isopimpinellin; Dihydrocoumarin; 3-Dehydroshikimate; 5-Hydroxyxanthotoxin; Indoleglycerol phosphate; p-Coumaroylagmatine; Pentagalloylglucose; DIMBOA-glucoside; trans-beta-D-Glucosyl-2-hydroxycinnamate; Nicotianamine; (+)-Pinoresinol; cis-2-Hydroxycinnamate; cis-beta-D-Glucosyl-2-hydroxycinnamate; Coumarin; Zeaxanthin; Dronabinol; Cannabidiol; Gramine; Hordatine A; Hordatine B; Crocetin; Crocin; beta-Amyrin; Echinocystic acid; Ginsenoside Rg1; Quillaic acid; Angelicin; Esculetin; Fraxetin; Marmesin; Psoralen; Scoparone; Umbelliferone; Deoxypodophyllotoxin; Dihydroanhydropodorhizol; Lariciresinol; Matairesinol; Cannabidiolic acid; Podophyllotoxin; 3-Hydroxyindolin-2-one; Indolin-2-one; 2'-Deoxymugineic acid; 3''-Deamino-3''-oxonicotianamine; Mugineic acid; 3-Epihydroxymugineic acid; 3-Epihydroxy-2'-deoxymugineic acid; HBOA; DIBOA; DIBOA-glucoside; Picrocrocin; Safranal; Oleanolic acid; trans-Crocetin (beta-D-glucosyl) (beta-D-gentibiosyl) ester; TRIBOA-glucoside; Isoscopoletin; Osthenol; Demethylsuberosin; Secoisolariciresinol; Feruloylagmatine; (+)-Columbianetin; Crocetin dialdehyde; (3S)-3-Hydroxycyclocitral; Dammarenediol-II; beta-D-Glucosyl crocetin; Bis(beta-D-glucosyl) crocetin; beta-D-Gentiobiosyl crocetin; Cannabigerolate; 3,5,7-Trioxododecanoyl-CoA; 2,4-Dihydroxy-6-pentylbenzoate; (-)-Lariciresinol; (-)-Pinoresinol; (+)-Secoisolariciresinol; Ginsenoside Rb1; Protopanaxadiol; Protopanaxatriol; Ginsenoside Rd; Ginsenoside Rg3; Ginsenoside F2; Ginsenoside F1; beta-Citraurin; Bursehernin; (-)-5'-Demethylyatein; Pluviatolide; 6-Hydroxyferuloyl-CoA; 3-(Aminomethyl)indole; (1H-Indol-3-yl)-N-methylmethanamine; Delta9-Tetrahydrocannabinolate; Sideretin; 2,4-Dihydroxycinnamoyl-CoA; Ginsenoside C-K; (20S)-Ginsenoside Rh2; Ginsenoside Rh1; Bergamottin; Epoxybergamottin; 6',7'-Dihydroxybergamottin; 3,5-Dehydroshikimate; 5,8-Dihydroxypsoralen; 8-Hydroxybergapten; 6,7,8-Trihydroxycoumarin; Quillaic acid 3-O-beta-D-glucuronide; Quillaic acid 3-O-beta-D-galactosyl-1,2-beta-D-glucuronide; Quillaic acid 3-O-beta-D-xylosyl-1,3-(beta-D-galactosyl-1,2)-beta-D-glucuronide; Quillaic acid 3-O-alpha-L-rhamnosyl-1,3-(beta-D-galactosyl-1,2)-beta-D-glucuronide; Quillaic acid 3-O-beta-D-xylosyl-1,3-(beta-D-galactosyl-1,2)-beta-D-glucuronide-28-O-beta-D-fucoside; Quillaic acid 3-O-alpha-L-rhamnosyl-1,3-(beta-D-galactosyl-1,2)-beta-D-glucuronide-28-O-beta-D-fucoside; Quillaic acid 3-O-beta-D-xylosyl-1,3-(beta-D-galactosyl-1,2)-beta-D-glucuronide-28-O-alpha-L-rhamnosyl-1,2-beta-D-fucoside; Quillaic acid 3-O-alpha-L-rhamnosyl-1,3-(beta-D-galactosyl-1,2)-beta-D-glucuronide-28-O-alpha-L-rhamnosyl-1,2-beta-D-fucoside; Quillaic acid 3-O-beta-D-xylosyl-1,3-(beta-D-galactosyl-1,2)-beta-D-glucuronide-28-O-beta-D-xylosyl-1,4-alpha-L-rhamnosyl-1,2-beta-D-fucoside; Quillaic acid 3-O-alpha-L-rhamnosyl-1,3-(beta-D-galactosyl-1,2)-beta-D-glucuronide-28-O-beta-D-xylosyl-1,4-alpha-L-rhamnosyl-1,2-beta-D-fucoside; Quillaic acid 3-O-beta-D-xylosyl-1,3-(beta-D-galactosyl-1,2)-beta-D-glucuronide-28-O-beta-D-xylosyl-1,3-beta-D-xylosyl-1,4-alpha-L-rhamnosyl-1,2-beta-D-fucoside; Quillaic acid 3-O-alpha-L-rhamnosyl-1,3-(beta-D-galactosyl-1,2)-beta-D-glucuronide-28-O-beta-D-xylosyl-1,3-beta-D-xylosyl-1,4-alpha-L-rhamnosyl-1,2-beta-D-fucoside; Quillaic acid 3-O-beta-D-xylosyl-1,3-(beta-D-galactosyl-1,2)-beta-D-glucuronide-28-O-beta-D-apiosyl-1,3-beta-D-xylosyl-1,4-alpha-L-rhamnosyl-1,2-beta-D-fucoside; Quillaic acid 3-O-alpha-L-rhamnosyl-1,3-(beta-D-galactosyl-1,2)-beta-D-glucuronide-28-O-beta-D-apiosyl-1,3-beta-D-xylosyl-1,4-alpha-L-rhamnosyl-1,2-beta-D-fucoside; Quillaic acid 3-O-beta-D-xylosyl-1,3-(beta-D-galactosyl-1,2)-beta-D-glucuronide 28-O-beta-D-apiosyl-1,3-beta-D-xylosyl-1,4-(beta-D-glucosyl-1,3)-alpha-L-rhamnosyl-1,2-(alpha-L-rhamnosyl-1,3)-4-O-acetyl-beta-D-fucoside

Related pathways:
  Glycolysis / Gluconeogenesis; Citrate cycle (TCA cycle); Cysteine and methionine metabolism; Phenylalanine, tyrosine and tryptophan biosynthesis; Terpenoid backbone biosynthesis; Phenylpropanoid biosynthesis
